Tryptophan metabolism - Methanocaldococcus lauensis SG1
KEGG pathway mesa00380
Organism: Methanocaldococcus lauensis SG1 (Prokaryotes > Archaea > Methanobacteriota > Methanocaldococcus)
Derived from the reference map by orthology, which does not show that the pathway is active here.
Class: Metabolism > Amino acid metabolism

Reactions:
- 2-Oxoadipate => Glutaryl-CoA. 2-Oxoadipate + CoA + NAD+ <=> Glutaryl-CoA + CO2 + NADH + H+ (R01933, EC 1.2.1.-). Catalysed by dihydrolipoyl dehydrogenase: MLASG1_0109.
- Acetoacetyl-CoA => Acetyl-CoA. 2 Acetyl-CoA <=> CoA + Acetoacetyl-CoA (R00238, EC 2.3.1.9). Catalysed by acetyl-CoA C-acetyltransferase: MLASG1_1053.

Compounds on the reference map, across all species:
Acetyl-CoA; L-Tryptophan; Anthranilate; 2-Oxoadipate; L-Kynurenine; Indolepyruvate; Acetoacetyl-CoA; Tryptamine; Indole; Glutaryl-CoA; 3-Hydroxyanthranilate; Indole-3-acetaldehyde; 5-Hydroxy-L-tryptophan; Serotonin; Crotonoyl-CoA; Indole-3-acetate; Indole-3-ethanol; N-Acetylserotonin; 7,8-Dihydroxykynurenate; (S)-3-Hydroxybutanoyl-CoA; 7,8-Dihydro-7,8-dihydroxykynurenate; 4-(2-Aminophenyl)-2,4-dioxobutanoate; Melatonin; 4-Hydroxy-2-quinolinecarboxylic acid; 2-Aminophenol; 2-Aminophenoxazin-3-one; N-Acetylisatin; 2-Aminomuconate; N-Acetylindoxyl; Xanthurenic acid; (Indol-3-yl)acetamide; L-Formylkynurenine; 2,3-Dihydroxyindole; Indole-3-acetaldehyde oxime; 3-Indoleacetonitrile; 3-Hydroxy-L-kynurenine; (Indol-3-yl)glycolaldehyde; gamma-Oxalocrotonate; 2-Formylaminobenzaldehyde; Quinolinate; 2-Aminomuconate semialdehyde; 2-Amino-3-carboxymuconate semialdehyde; 5-Hydroxyindoleacetaldehyde; 5-Hydroxyindoleacetate; 3-Hydroxykynurenamine; 4,8-Dihydroxyquinoline; 5-Hydroxykynurenamine; 4,6-Dihydroxyquinoline; Cinnavalininate; 5-(3'-Carboxy-3'-oxopropenyl)-4,6-dihydroxypicolinate; Formyl-N-acetyl-5-methoxykynurenamine; 6-Hydroxymelatonin; 3-Methylindolepyruvate; 4-(2-Amino-3-hydroxyphenyl)-2,4-dioxobutanoate; 5-Hydroxyindolepyruvate; Formyl-5-hydroxykynurenamine; 5-Hydroxy-N-formylkynurenine; 5-Hydroxykynurenine; 4-(2-Amino-5-hydroxyphenyl)-2,4-dioxobutanoate; Formylanthranilate; 5-(2'-Formylethyl)-4,6-dihydroxypicolinate; 5-(2'-Carboxyethyl)-4,6-dihydroxypicolinate; 5-(3'-Carboxy-3'-oxopropyl)-4,6-dihydroxypicolinate; Indoxyl; 5-Methoxytryptamine; 5-Methoxyindoleacetate; 6-Hydroxykynurenate; 8-Methoxykynurenate; 3-Methoxyanthranilate; 5-Hydroxyindoleacetylglycine; 3-Methyldioxyindole; 2-Formaminobenzoylacetate; Glucobrassicin; N-Methylserotonin; N-Methyltryptamine; Skatole; Picolinic acid; Indolylmethylthiohydroximate; Indolylmethyl-desulfoglucosinolate; S-(Indolylmethylthiohydroximoyl)-L-cysteine; N-Hydroxyl-tryptamine; (R)-(Indol-3-yl)lactate; 2-Oxoindole-3-acetate

Related pathways:
- Glycolysis / Gluconeogenesis; Phenylalanine, tyrosine and tryptophan biosynthesis; Nicotinate and nicotinamide metabolism
